One subsystem of AGORA2 Corynebacterium propinquum DSM 44285, a genome-scale metabolic model of Corynebacterium propinquum DSM 44285, version 2.01: 12 reactions and 10 genes.

- L-aspartate + FMN → Reduced FMN + proton + Iminoaspartate in the cytosol. L-aspartate oxidase (EC 1.4.3.16), no gene assigned.
- Dihydroxyacetone phosphate + Iminoaspartate → 2 Water + hydrogenphosphate + quinolinate(2-) in the cytosol. quinolinate synthase (EC 4.1.99.-), encoded by 1121367.3.423.peg. MetaNetX MNXR84092.
- 2 proton + 5-Phospho-alpha-D-ribose 1-diphosphate + quinolinate(2-) → Carbon dioxide + Nicotinate D-ribonucleotide + Diphosphate in the cytosol. Nicotinate-Nucleotide Diphosphorylase (Carboxylating) (EC 2.4.2.19), encoded by 1121367.3.422.peg. Rhea 12736; KEGG R03348; MetaNetX MNXR101980.
- ATP + proton + Nicotinate D-ribonucleotide → Deamino-NAD+ + Diphosphate in the cytosol. Nicotinate-Nucleotide Adenylyltransferase (EC 2.7.7.1, 2.7.7.18), encoded by 1121367.3.1484_4.peg. Rhea 22863; KEGG R03005; MetaNetX MNXR101978.
- ATP + Deamino-NAD+ + Ammonium → AMP + proton + Nicotinamide adenine dinucleotide + Diphosphate in the cytosol. NAD synthase (nh3) (EC 6.3.1.5, 6.3.5.1), encoded by 1121367.3.1386.peg. Rhea 21191; KEGG R00189; MetaNetX MNXR101897.
- 5,6-Dimethylbenzimidazole + Nicotinate D-ribonucleotide → N1-(5-Phospho-alpha-D-ribosyl)-5,6-dimethylbenzimidazole + proton + Nicotinate in the cytosol. Nicotinate-nucleotide dimethylbenzimidazole phosphoribosyltransferase (EC 2.4.2.21), no gene assigned. MetaNetX MNXR3837.
- proton + Nicotinate + 5-Phospho-alpha-D-ribose 1-diphosphate → Nicotinate D-ribonucleotide + Diphosphate in the cytosol. NAPRTase (EC 2.4.2.11), encoded by g.29586.CDS.1324. MetaNetX MNXR101910.
- ATP + Nicotinamide adenine dinucleotide → ADP + proton + Nicotinamide adenine dinucleotide phosphate in the cytosol. NAD Kinase (EC 2.7.1.23), encoded by g.29586.CDS.763. Rhea 18632; KEGG R00104; MetaNetX MNXR101882.
- dTTP + Nicotinamide adenine dinucleotide → dTDP + proton + Nicotinamide adenine dinucleotide phosphate in the cytosol. NAD kinase (dTTP) (EC 2.7.1.23), encoded by g.29586.CDS.763. MetaNetX MNXR94325.
- ATP + proton + NMN → Nicotinamide adenine dinucleotide + Diphosphate in the cytosol. nicotinamide-nucleotide adenylyltransferase (EC 2.7.7.1, 2.7.7.18), encoded by g.29586.CDS.1277 or g.29586.CDS.1776. Rhea 21363; KEGG R00137; MetaNetX MNXR95841.
- ADP + proton + NMN → ATP + N-Ribosylnicotinamide in the cytosol. NMN phosphatase (EC 3.1.3.2), encoded by g.29586.CDS.623. MetaNetX MNXR4644.
- Water + Nicotinamide → Nicotinate + Ammonium in the cytosol. nicotinamidase (EC 3.5.1.19), encoded by g.29586.CDS.1725. MetaNetX MNXR83458.

Subsystem: NAD metabolism